A KEGG organism pathway
Organism: Crateriforma conspicua (Prokaryotes > Bacteria > Planctomycetota > Crateriforma)
Genes are placed on KEGG's reference pathway by orthology. The organism may not use every step.

Reaction sequence 1 (genes listed for only part of it):
1. D-Glucose 1-phosphate => dTDP-glucose. dTTP + D-Glucose 1-phosphate <=> Diphosphate + dTDP-glucose (R02328, EC 2.7.7.24). Catalysed by glucose-1-phosphate thymidylyltransferase: rmlA1 (Mal65_23910), rmlA2 (Mal65_51050).
2. dTDP-glucose => dTDP-4-oxo-6-deoxy-D-glucose. dTDP-glucose <=> dTDP-4-oxo-6-deoxy-D-glucose + H2O (R06513, EC 4.2.1.46). Catalysed by dTDP-glucose 4,6-dehydratase: rfbB_2 (Mal65_28810), rffG (Mal65_51030).
3. dTDP-4-oxo-6-deoxy-D-glucose <=> dTDP-4-dehydro-beta-L-rhamnose (R06514, EC 5.1.3.13). Catalysed by dTDP-4-dehydrorhamnose 3,5-epimerase: rfbC (Mal65_03440).
4. dTDP-4-dehydro-beta-L-rhamnose => dTDP-L-rhamnose. Reaction R02777. No gene is listed for this step.

Further reactions:
- D-Glucose 1-phosphate <=> D-Glucose 6-phosphate (R08639, EC 5.4.2.2). Catalysed by phosphoglucomutase: pgcA (Mal65_30130).
- 1D-myo-Inositol 3-phosphate => myo-Inositol. 1D-myo-Inositol 3-phosphate + H2O <=> myo-Inositol + Orthophosphate (R01187, EC 3.1.3.25). Catalysed by myo-inositol-1(or 4)-monophosphatase: suhB_1 (Mal65_00310), suhB_2 (Mal65_41950).
- myo-Inositol => 2,4,6/3,5-Pentahydroxycyclohexanone. myo-Inositol + NAD+ <=> 2,4,6/3,5-Pentahydroxycyclohexanone + NADH + H+ (R01183, EC 1.1.1.18). Catalysed by myo-inositol 2-dehydrogenase / D-chiro-inositol 1-dehydrogenase: idhA_1 (Mal65_49000).
- D-Glucose => D-Glucose 6-phosphate. ATP + D-Glucose <=> ADP + D-Glucose 6-phosphate (R00299, EC 2.7.1.2). Catalysed by glucokinase: glcK_1 (Mal65_04000), glcK_2 (Mal65_07980), glcK_3 (Mal65_35350), glcK_4 (Mal65_47180).

The pathway described above: Streptomycin biosynthesis - Crateriforma conspicua
KEGG pathway ccop00521
Class: Metabolism > Biosynthesis of other secondary metabolites
